L-arginine biosynthesis in Romboutsia hominis

Class: Amino-acid biosynthesis. Proteins placed by automatic annotation (unreviewed entries).

Sub-pathway: carbamoyl phosphate from bicarbonate
Step 1 of 1: carbamoyl-phosphate synthase (glutamine-hydrolyzing) (EC 6.3.5.5). Genes: carA (FRIFI_2738, A0A2P2BV64)
  hydrogencarbonate + L-glutamine + 2 ATP + H2O = carbamoyl phosphate + L-glutamate + 2 ADP + phosphate + 2 H(+) [RHEA:18633]
  L-glutamine + H2O = L-glutamate + NH4(+) [RHEA:15889]
Step 1 of 1: carbamoyl-phosphate synthase (glutamine-hydrolyzing) (EC 6.3.5.5); carbamoyl-phosphate synthase (ammonia) (EC 6.3.4.16). Genes: carB (FRIFI_2737, A0A2P2BYM6)
  hydrogencarbonate + L-glutamine + 2 ATP + H2O = carbamoyl phosphate + L-glutamate + 2 ADP + phosphate + 2 H(+) [RHEA:18633]
  hydrogencarbonate + NH4(+) + 2 ATP = carbamoyl phosphate + 2 ADP + phosphate + 2 H(+) [RHEA:18029]
